# Neisseria meningitidis M23413

Carbohydrate-active enzymes of this genome, by CAZy family (locus or protein name [GenBank protein]).
Taxonomy ID: 487
Lineage: cellular organisms; Bacteria; Pseudomonadati; Pseudomonadota; Betaproteobacteria; Neisseriales; Neisseriaceae; Neisseria
Glycoside Hydrolases (GH) in 9 proteins; GlycosylTransferases (GT) in 24 proteins; Carbohydrate Esterases (CE) in 1 proteins; Carbohydrate-Binding Modules (CBM) in 3 proteins

GH3
  A6L52_01995 [ANX54364.1]
GH23
  A6L52_05790 [ANX55006.1]
  A6L52_08520 [ANX55461.1]
GH23+CBM50+CBM50
  A6L52_09385 [ANX55609.1]
GH65
  A6L52_06490 [ANX55125.1]
GH102
  A6L52_04465 [ANX54791.1]
GH103
  A6L52_09465 [ANX55625.1]
GH108
  A6L52_10545 [ANX55807.1]
GHnc
  A6L52_03090 [ANX54554.1]
GT2
  A6L52_05900 [ANX55026.1]
  A6L52_09740 (fragment) [ANX55670.1]
  A6L52_09735 (fragment) [ANX55669.1]
  A6L52_07265 [ANX55264.1]
GT4
  A6L52_05285 [ANX54918.1]
  A6L52_07260 [ANX55263.1]
  A6L52_03350 [ANX55980.1]
  A6L52_02370 (fragment) [ANX54429.1]
  A6L52_00370 (fragment) [ANX55932.1]
GT4+GT97
  A6L52_04215 [ANX54752.1]
GT9
  A6L52_08185 [ANX55407.1]
  A6L52_04630 [ANX54814.1]
GT19
  A6L52_03490 [ANX54621.1]
GT25
  A6L52_05915 [ANX55029.1]
  A6L52_05905 [ANX55027.1]
GT28
  A6L52_06670 [ANX55156.1]
GT30
  A6L52_04530 [ANX54798.1]
GT51
  A6L52_06325 [ANX55097.1]
  A6L52_02295 [ANX54416.1]
GT52
  A6L52_11090 [ANX55897.1]
GT104
  A6L52_11005 [ANX55884.1]
GT107+GT107
  A6L52_04140 (fragment) [ANX55987.1]
GT119
  A6L52_06665 [ANX56026.1]
CE11
  A6L52_04515 [ANX54796.1]
CBM50
  A6L52_03975 [ANX54707.1]
CBM50+CBM50
  A6L52_08405 [ANX55443.1]